N(7)-methylguanine-tRNA biosynthesis in Winslowiella iniecta

Class: tRNA modification. Proteins placed by automatic annotation (unreviewed entries).

Member: tRNA (guanine(46)-N(7))-methyltransferase (EC 2.1.1.33). Genes: trmB (NG42_11155, A0A0L7TDP7)
  guanosine(46) in tRNA + S-adenosyl-L-methionine = N(7)-methylguanosine(46) in tRNA + S-adenosyl-L-homocysteine [RHEA:42708]
